familial partial lipodystrophy type 6
Mus musculus, Rat Genome Database disease ontology annotations

A familial partial lipodystrophy characterized by autosomal recessive inheritance that has material basis in mutation in the LIPE gene on chromosome 19q13.

Identifier: DOID:0070206
Synonyms: familial partial lipodystrophy associated with LIPE mutations; FPLD6; LIPE-related condition; LIPE-related familial partial lipodystrophy; LIPE-related FPLD
Parent terms: is a familial partial lipodystrophy; is a autosomal recessive disease
Evidence codes: ISO sequence orthology

Genes annotated directly (2):
- Cela2a (chymotrypsin-like elastase family, member 2A): ISO from ClinVar PMID:31358993
- Lipe (lipase E, hormone sensitive type): ISO from OMIM
